glycolate and glyoxylate degradation II

Organism: Cicer arietinum ICC4958
Source: Carietinum_icc4958Cyc enzyme list, placed on PMN pathways by enzyme name (computationally predicted pathway/genome database)

Identifier: GLYOXDEG-PWY
Synonyms: glyoxylate degradation
Pathway class: Glycolate Degradation
Evidence in the reference record: experimental

Summary (from the reference record of this pathway):
General background: Glycolate as an intermediate of the photorespiration pathway as well as glyoxylate an compound involved in the glyoxylate cycle are compounds that can branch off from those pathways. Both compounds are recycled as carbon and energy source in the glycolate and glyoxylate degradation (this pathway) which channels the metabolism towards the TCA cycle II (plants and fungi), the central component of carbohydrate metabolism. About the pathway: The two reactions of this pathway are embedded in other pathways as well (see photorespiration, glyoxylate cycle). The first step is catalyzed by glycolate dehydrogenase, the enzyme that oxidizes glycolate and forms glyoxylate. It has not been ruled out that the enzyme might be involved in other catalytic activities in vivo as well [PMID 14966218]. The second step is carried out by malate synthase, one of the key enzymes in the glyoxylate cycle. The enzyme has been identified in Arabidopsis and shown to be partially dispensable for lipid utilization and gluconeogenesis in Arabidopsis seedlings [PMID 15272001]. Usually the enzyme participates in storage lipid mobilization in germinating seeds and seedlings of higher plants by catalyzing the condensation of glyoxylate and acetyl coenzyme A to form malate [PMID 2914930].

Reaction steps:
1. an oxidized electron carrier + glycolate => a reduced two electron carrier + glyoxylate (EC 1.1.99.14; GLYCOLATEDEHYDRO-RXN)
   enzyme: glycolate dehydrogenase, encoded by Ca_07939, Ca_16683
2. acetyl-CoA + H2O + glyoxylate => H+ + (S)-malate + coenzyme A (EC 2.3.3.9; MALSYN-RXN)
   enzyme: malate synthase A, encoded by Ca_19205, Ca_25906, Ca_26789, Ca_28353, Ca_29456

Genes (7): Ca_07939, Ca_16683, Ca_19205, Ca_25906, Ca_26789, Ca_28353, Ca_29456
